Organism: Sphaerosporella brunnea. Proteins placed by automatic annotation (unreviewed entries).

Other members. Genes: FN846DRAFT_997846 (A0A5J5EIW0), FN846DRAFT_907814 (A0A5J5EVC5), FN846DRAFT_887988 (A0A5J5F405)

Pathway: protein sumoylation (protein modification) in Sphaerosporella brunnea.
